# Cationic antimicrobial peptide (CAMP) resistance - Alistipes communis
KEGG pathway acou01503
Organism: Alistipes communis (Prokaryotes > Bacteria > Bacteroidota > Alistipes)
The steps and any description are KEGG's general ones. This genome's genes are matched to them by orthology.
Class: Human Diseases > Drug resistance: antimicrobial

Interactions and regulation (reference wiring, genes placed by orthology):
- Key: -> activation, -| inhibition, => induced expression, =| repressed expression, --- binding, -+- dissociation, ..> indirect effect, -/- lost interaction, ... state change.
- A5CBH24_14000 [acrA]/A5CBH24_22200 [acrA]/A5CBH24_26540 [acrA] --- A5CBH24_14010 [acrB]
- the complex of A5CBH24_14000 [acrA]/A5CBH24_22200 [acrA]/A5CBH24_26540 [acrA] + A5CBH24_14010 [acrB] --- A5CBH24_01010 [tolC] group (A5CBH24_01010 [tolC], A5CBH24_06500 [tolC], A5CBH24_12690 [tolC], A5CBH24_26550 [tolC])
- A5CBH24_17620 [lpxA] -> KDO2-lipid A

Genes:
- A5CBH24_26750: N-acetylmuramoyl-L-alanine amidase [K01448; EC 3.5.1.28]
- A5CBH24_23910: type I deoxyribonuclease HsdR [K04771; EC 3.4.21.107]
- A5CBH24_14000: acriflavin resistance protein [K03585]
- A5CBH24_22200: hemolysin D [K03585]
- A5CBH24_26540: cation efflux system protein [K03585]
- A5CBH24_14010: multidrug efflux RND transporter permease subunit [K18138]
- A5CBH24_01010: transporter [K12340]
- A5CBH24_06500: transporter [K12340]
- A5CBH24_12690: transporter [K12340]
- A5CBH24_26550: transporter [K12340]
- A5CBH24_17620: acyl-[acyl-carrier-protein]--UDP-N-acetylglucosam ine O-acyltransferase [K00677; EC 2.3.1.129]
